IMP biosynthesis via salvage pathway in Hyalomma excavatum

Class: Purine metabolism. Proteins placed by automatic annotation (unreviewed entries).

Sub-pathway: IMP from hypoxanthine
Step 1 of 1: hypoxanthine phosphoribosyltransferase (EC 2.4.2.8). Genes: A0A131XEU7
  IMP + diphosphate = hypoxanthine + 5-phospho-alpha-D-ribose 1-diphosphate [RHEA:17973]

Not placed at a step:
Other members. Genes: A0A131XL84
